Lanosterol biosynthesis in Gasterosteus aculeatus aculeatus

Class: Terpene metabolism. Proteins placed by automatic annotation (unreviewed entries).

Sub-pathway: lanosterol from farnesyl diphosphate
Step 1 of 3: squalene synthase (EC 2.5.1.21). Genes: ENSGACG00000010266.2 (G3P7J4)
  2 (2E,6E)-farnesyl diphosphate + NADH + H(+) = squalene + 2 diphosphate + NAD(+) [RHEA:32299]
  2 (2E,6E)-farnesyl diphosphate + NADPH + H(+) = squalene + 2 diphosphate + NADP(+) [RHEA:32295]
  presqualene diphosphate + NADPH + H(+) = squalene + diphosphate + NADP(+) [RHEA:22232]
  2 (2E,6E)-farnesyl diphosphate = presqualene diphosphate + diphosphate [RHEA:22672]
  presqualene diphosphate + NADH + H(+) = squalene + diphosphate + NAD(+) [RHEA:22228]
Step 2 of 3: squalene monooxygenase (EC 1.14.14.17). Genes: ENSGACG00000004743.2 (G3NLR2)
  squalene + reduced [NADPH--hemoprotein reductase] + O2 = (S)-2,3-epoxysqualene + oxidized [NADPH--hemoprotein reductase] + H2O + H(+) [RHEA:25282]
